One subsystem of AGORA2 Paenibacillus daejeonensis DSM 15491, a genome-scale metabolic model of Paenibacillus daejeonensis DSM 15491, version 2.01: 3 reactions and 4 genes.
Reactions are grouped by the subsystem they have in other AGORA2 strains.

1. Acetyl Coenzyme A Carboxylase, EC 6.4.1.2
   Acetyl-CoA + ATP + Bicarbonate → ADP + H+ + Malonyl-CoA + phosphate  (cytoplasm)
   Genes: 1122917.3.peg.4357
   Rhea 11311; KEGG R00742; MetaNetX MNXR95219

2. Malonyl Coenzyme A-Acp Transacylase, EC 2.3.1.85
   acyl carrier protein + Malonyl-CoA ⇌ CoA + Malonyl-[acyl-carrier protein]  (cytoplasm)
   Genes: 1122917.3.peg.4357
   MetaNetX MNXR35619

3. Acetyl Coenzyme A Acp Transacylase, EC 2.3.1.38
   acyl carrier protein + Acetyl-CoA ⇌ Acetyl-ACP + CoA  (cytoplasm)
   Genes: (g.29647.CDS.5355 or g.29647.CDS.3297) and g.29647.CDS.5371
   MetaNetX MNXR35617

Genes: 1122917.3.peg.4357, g.29647.CDS.5355, g.29647.CDS.3297, g.29647.CDS.5371

Subsystem: Fatty acid oxidation